Phenylacetate degradation in Streptomyces populi

Class: Aromatic compound metabolism. Proteins placed by automatic annotation (unreviewed entries).

Member: phenylacetate--CoA ligase (EC 6.2.1.30). Genes: paaF (CW362_15445, A0A2I0SQF8)
  2-phenylacetate + ATP + CoA = phenylacetyl-CoA + AMP + diphosphate [RHEA:20956]
